Pathway: Fluorobenzoate degradation - Massilia endophytica
KEGG pathway meny00364
Organism: Massilia endophytica (Prokaryotes > Bacteria > Betaproteobacteria > Massilia)
Genes are placed on KEGG's reference pathway by orthology. The organism may not use every step.
Class: Metabolism > Xenobiotics biodegradation and metabolism

[Reactions]
  5-Fluoromuconolactone => 2-Maleylacetate. 5-Fluoromuconolactone + H2O <=> 2-Maleylacetate + Hydrofluoric acid (R08120, EC 3.1.1.45). Catalysed by carboxymethylenebutenolidase: LSQ66_01105, LSQ66_24545.
  4-Fluoromuconolactone => 2-Maleylacetate. 4-Fluoromuconolactone + H2O <=> 2-Maleylacetate + Hydrofluoric acid (R08121, EC 3.1.1.45). Catalysed by carboxymethylenebutenolidase: LSQ66_01105, LSQ66_24545.
